Clusters of the STRING functional association network
Organism: Caenorhabditis elegans
Each line gives the genes, then the name.

slc-17.3, slc-17.2, srh-283, E03H12.4, F10C2.7, slc-17.6, slc-17.5, slc-17.8, F41C3.2, F44E7.7, vnut-1, K11G9.5, M02B1.3, M117.1, M162.5, T02B11.6, T19D12.10, T22F3.10, T22F3.7, T22F3.8, slc-17.4, Y15E3A.4, Y19D10A.4, Y19D10A.8, Y4C6B.3, Y4C6B.4, Y51B9A.6, slc-17.7 -> Organic anion transporters
slc-17.3, F10C2.7, slc-17.6, slc-17.5, slc-17.8, F41C3.2, F44E7.7, vnut-1, K11G9.5, M117.1, T02B11.6, T22F3.10, T22F3.7, T22F3.8, slc-17.4, Y19D10A.4, Y19D10A.8, Y4C6B.3, Y4C6B.4, Y51B9A.6, slc-17.7 -> Organic anion transporters
slc-17.3, F10C2.7, slc-17.6, slc-17.5, slc-17.8, F41C3.2, F44E7.7, vnut-1, K11G9.5, M117.1, T02B11.6, slc-17.4, Y19D10A.4, Y4C6B.3, Y51B9A.6, slc-17.7 -> Organic anion transporters
F10C2.7, slc-17.6, slc-17.8, F41C3.2, F44E7.7, vnut-1, K11G9.5, M117.1, slc-17.4, Y51B9A.6, slc-17.7 -> Organic anion transporters
slc-17.6, F44E7.7, vnut-1, K11G9.5, Y51B9A.6 -> Organic anion transporters
B0281.5, fbxb-119, fbxb-13, C08F1.6, fbxc-18, sdz-4, skr-9, skr-8, fbxb-35, sdz-10, sdz-14, F14B6.3, fbxb-3, fbxb-71, vet-6, btb-6, skr-15, fbxb-62, F56A8.8, pes-2.1, pes-2.2, F57G9.3, fbxb-26, K02B12.2, btb-10, fbxb-54, fbxc-25, btb-11, fbxb-41, M116.1, fbxc-28, R11.4, T05D4.2, vet-1, fbxb-10, T25E12.6, W04A8.5, dsl-2, skr-10, Y106G6D.1, Y106G6D.2, Y25C1A.6, Y39G10AL.1, Y45G5AM.5, skr-7, skr-14, fbxb-43, Y71A12B.11, fbxb-15 -> Mixed, incl. SKP1 component, dimerisation, and F-box associated domain, type 2
B0281.5, sdz-4, skr-9, skr-8, F14B6.3, vet-6, btb-6, skr-15, F56A8.8, pes-2.1, pes-2.2, fbxb-26, K02B12.2, btb-10, btb-11, M116.1, fbxc-28, R11.4, T05D4.2, vet-1, T25E12.6, W04A8.5, dsl-2, skr-10, Y106G6D.2, Y25C1A.6, Y39G10AL.1, Y45G5AM.5, skr-7, skr-14, Y71A12B.11 -> Mixed, incl. SKP1 component, dimerisation, and Domain of unknown function (DUF3557)
skr-9, skr-8, F14B6.3, vet-6, btb-6, skr-15, F56A8.8, pes-2.1, K02B12.2, btb-10, btb-11, fbxc-28, R11.4, vet-1, T25E12.6, dsl-2, skr-10, Y106G6D.2, Y25C1A.6, skr-7, skr-14 -> Mixed, incl. SKP1 component, dimerisation, and Protein Lag2
skr-9, skr-8, vet-6, skr-15, F56A8.8, pes-2.1, fbxc-28, R11.4, vet-1, dsl-2, skr-10, Y106G6D.2, Y25C1A.6, skr-7, skr-14 -> Mixed, incl. SKP1 component, dimerisation, and Protein Lag2
skr-9, skr-8, pes-2.1, skr-10, skr-7, skr-14 -> SKP1 component, dimerisation
egg-1, puf-7, cpg-2, C01G8.1, C05C10.5, cpg-1, oma-1, marc-3, clec-87, mesp-1, gln-6, C37C3.9, nasp-2, EEED8.3, F14H3.6, F18A1.7, gfat-2, gln-5, trcs-1, F32D1.7, egg-3, mbk-2, pos-1, puf-5, mei-2, cbd-1, memi-3, clec-88, egg-2, cpg-3, egg-5, T01C3.3, T05F1.2, daf-18, rme-2, dvc-1, T21C9.13, egg-4, T22D1.5, gna-2, chs-1, dgtr-1, mex-5, era-1, W05F2.3, cyb-2.1, puf-3, fbxa-215, spn-4, oma-2, clec-91 -> Mixed, incl. Eggshell formation, and mRNA 3-UTR binding
vet-6, F56A8.8, fbxc-28, vet-1, dsl-2 -> Mixed, incl. Protein Lag2, and Protein sepa-1
egg-1, puf-7, C01G8.1, C05C10.5, cpg-1, oma-1, marc-3, clec-87, mesp-1, gln-6, C37C3.9, nasp-2, EEED8.3, F14H3.6, F18A1.7, gfat-2, gln-5, trcs-1, F32D1.7, pos-1, puf-5, mei-2, cbd-1, memi-3, clec-88, egg-2, cpg-3, egg-5, T01C3.3, T05F1.2, daf-18, rme-2, dvc-1, T21C9.13, T22D1.5, gna-2, dgtr-1, mex-5, era-1, W05F2.3, cyb-2.1, puf-3, fbxa-215, spn-4, oma-2, clec-91 -> Mixed, incl. Eggshell formation, and mRNA 3-UTR binding
F14B6.3, K02B12.2, btb-10, btb-11, T25E12.6 -> Broad-Complex, Tramtrack and Bric a brac, and F-box A protein FB224
sdz-4, M116.1, T05D4.2, W04A8.5, Y45G5AM.5 -> Domain of unknown function (DUF3557), and F-box associated domain, type 2
egg-1, puf-7, C05C10.5, cpg-1, oma-1, marc-3, clec-87, mesp-1, gln-6, nasp-2, EEED8.3, F18A1.7, gfat-2, gln-5, F32D1.7, pos-1, puf-5, cbd-1, memi-3, clec-88, egg-2, cpg-3, egg-5, T01C3.3, rme-2, T21C9.13, T22D1.5, gna-2, mex-5, era-1, W05F2.3, cyb-2.1, puf-3, oma-2, clec-91 -> Mixed, incl. Eggshell formation, and mRNA 3-UTR binding
fbxb-119, fbxb-13, C08F1.6, fbxc-18, fbxb-35, sdz-10, sdz-14, fbxb-3, fbxb-71, fbxb-62, fbxb-54, fbxc-25, fbxb-41, fbxb-10, fbxb-43, fbxb-15 -> F-box associated domain, type 2, and Domain of unknown function (DUF3557)
fbxb-119, C08F1.6, sdz-10, sdz-14, fbxb-71, fbxb-62, fbxb-54, fbxb-41, fbxb-43, fbxb-15 -> F-box domain, and F-box associated domain, type 2
fbxb-119, sdz-14, fbxb-71, fbxb-54, fbxb-41 -> F-box associated domain, type 2
egg-1, puf-7, cpg-1, oma-1, clec-87, mesp-1, gln-6, nasp-2, EEED8.3, F18A1.7, gfat-2, gln-5, pos-1, puf-5, cbd-1, memi-3, egg-5, T01C3.3, rme-2, T22D1.5, mex-5, era-1, W05F2.3, oma-2, clec-91 -> Mixed, incl. Eggshell formation, and RNA-binding protein ZFP36-like
fbxb-13, fbxc-18, fbxb-35, fbxb-3, fbxc-25, fbxb-10 -> Domain of unknown function (DUF3557), and F-box associated domain, type 2
clec-87, mesp-1, gln-6, nasp-2, EEED8.3, F18A1.7, gln-5, pos-1, puf-5, rme-2, T22D1.5, clec-91 -> Mixed, incl. Glutamine synthetase, beta-Grasp domain, and SHNi-TPR
sdz-9, fbxb-90, sdz-16, F39F10.4, F40G9.18, F40G9.9, btb-8, fbxb-63, fbxb-57, dot-1.4, fbxc-21, fbxb-40, fbxb-74, sdz-30, fbxb-82, fbxb-83, fbxb-84, T26E3.8, fbxb-2, W04A8.3, fbxb-104, fbxb-22, Y57A10C.1, btb-12 -> Mixed, incl. F-box associated domain, type 2, and Histone H3-K79 methyltransferase
sdz-9, fbxb-90, btb-8, fbxb-63, fbxc-21, fbxb-40, fbxb-74, sdz-30, T26E3.8, fbxb-2, fbxb-104, Y57A10C.1 -> F-box associated domain, type 2, and Protein sepa-1
sdz-9, btb-8, fbxc-21, sdz-30, T26E3.8, fbxb-104, Y57A10C.1 -> Mixed, incl. Protein sepa-1, and Domain of unknown function (DUF3557)
mesp-1, F18A1.7, gln-5, pos-1, puf-5, rme-2, T22D1.5 -> Mixed, incl. Lipoprotein particle receptor activity, and Chondroitin proteoglycan 4
F39F10.4, fbxb-82, fbxb-83, fbxb-84, W04A8.3 -> F-box domain, and F-box associated domain, type 2
fbxb-91, fbxb-92, fbxb-50, K05F6.4, fbxb-44 -> F-box associated domain, type 2
fbxb-95, F23D12.4, fbxb-48, fbxb-61, fbxb-47 -> F-box associated domain, type 2
sdz-2, fbxb-105, F22G12.3, F35E2.8, fbxb-30, fbxc-22, fbxc-26, fbxb-46, fbxb-1, fbxb-116, fbxb-20 -> Domain of unknown function (DUF3557), and F-box associated domain, type 2
sdz-2, fbxb-105, fbxc-26, fbxb-46, fbxb-20 -> Mixed, incl. Protein LIN-8, and Domain of unknown function (DUF3557)
rbm-26, C05D12.5, fkh-4, C38D9.8, sdz-7, EEED8.12, EEED8.4, F10G2.4, bath-31, F17A2.13, F27B3.6, fbxb-103, F56D5.5, F56F4.8, fbxb-17, K03A11.1, K04G2.10, K08H2.2, fbxb-31, sgnh-1, T12A2.3, T22B2.1, T26E3.5, W06D11.2, Y116A8C.19, athp-3, Y38E10A.3, Y43F11A.1, Y43F11A.4, Y44A6C.2, pes-10, Y46G5A.28, arrd-2, tag-276, Y57A10B.6, Y57G7A.2, Y5H2B.3, Y73C8C.3, Y73C8C.8, ZC239.20, ZC239.21, ZK899.6 -> Mostly uncharacterized, incl. Pes-10, and Processing of Intronless Pre-mRNAs
C05D12.5, fkh-4, F10G2.4, bath-31, F17A2.13, F27B3.6, fbxb-103, F56D5.5, F56F4.8, fbxb-17, K04G2.10, K08H2.2, fbxb-31, sgnh-1, T12A2.3, T22B2.1, T26E3.5, W06D11.2, Y116A8C.19, athp-3, Y38E10A.3, Y43F11A.1, Y43F11A.4, Y44A6C.2, pes-10, Y46G5A.28, arrd-2, tag-276, Y57A10B.6, Y57G7A.2, Y5H2B.3, Y73C8C.3, Y73C8C.8, ZC239.20, ZK899.6 -> Mostly uncharacterized, incl. Pes-10, and AT hook, DNA-binding motif
C05D12.5, fkh-4, F10G2.4, bath-31, F17A2.13, fbxb-103, F56D5.5, F56F4.8, fbxb-17, K04G2.10, fbxb-31, sgnh-1, T22B2.1, T26E3.5, W06D11.2, Y116A8C.19, athp-3, Y38E10A.3, Y43F11A.1, Y43F11A.4, Y44A6C.2, pes-10, Y46G5A.28, arrd-2, tag-276, Y57G7A.2, Y73C8C.3, Y73C8C.8, ZC239.20, ZK899.6 -> Mostly uncharacterized, incl. Pes-10, and AT hook, DNA-binding motif
F10G2.4, bath-31, fbxb-103, F56F4.8, fbxb-17, fbxb-31, sgnh-1, T22B2.1, T26E3.5, Y116A8C.19, Y43F11A.1, Y43F11A.4, Y44A6C.2, pes-10, Y46G5A.28, arrd-2, tag-276, Y73C8C.3, Y73C8C.8, ZK899.6 -> Mostly uncharacterized, incl. Pes-10, and RNA-binding protein ZFP36-like
F56F4.8, fbxb-17, fbxb-31, sgnh-1, T22B2.1, T26E3.5, Y116A8C.19, pes-10, Y46G5A.28, Y73C8C.3, Y73C8C.8, ZK899.6 -> Mixed, incl. Pes-10, and RNA-binding protein ZFP36-like
sgnh-1, Y116A8C.19, pes-10, Y46G5A.28, ZK899.6 -> Pes-10, and RNA-binding protein ZFP36-like
C05D12.5, fkh-4, F17A2.13, F56D5.5, K04G2.10, W06D11.2, athp-3, Y38E10A.3, Y57G7A.2, ZC239.20 -> Mixed, incl. AT hook, DNA-binding motif, and Fork head domain conserved site 2
fkh-4, F17A2.13, F56D5.5, K04G2.10, athp-3 -> Mixed, incl. AT hook, DNA-binding motif, and Fork head domain conserved site 2
C05D12.5, W06D11.2, Y38E10A.3, Y57G7A.2, ZC239.20 -> Uncharacterized
